Organism: Magnolia biondii
Source: MapMan bin assignment (PLAZA 5.0)

Genes assigned to this bin (1):
- MBI07_g07335_MAGBIO

MapMan bin: Photosynthesis > photophosphorylation > linear electron flow > ferredoxin-NADP reductase (FNR) activity > FNR-regulatory protein (LIR1)
Identifier: 1.1.5.2.3
Parent bin: Photosynthesis > photophosphorylation > linear electron flow > ferredoxin-NADP reductase (FNR) activity
